# Galactose metabolism - Thiomicrorhabdus lithotrophica
KEGG pathway tlh00052
Organism: Thiomicrorhabdus lithotrophica (Prokaryotes > Bacteria > other Gammaproteobacteria > Thiomicrorhabdus)
The steps and any description are KEGG's general ones. This genome's genes are matched to them by orthology.
Class: Metabolism > Carbohydrate metabolism

## Reactions
* D-Tagatose 6-phosphate <=> D-Tagatose 1,6-bisphosphate. D-Tagatose 6-phosphate + ATP <=> D-Tagatose 1,6-bisphosphate + ADP (R03236, EC 2.7.1.11). Catalysed by ATP-dependent phosphofructokinase / diphosphate-dependent phosphofructokinase: NR989_07345.
* alpha-D-Glucose <=> alpha-D-Glucose 6-phosphate. ATP + alpha-D-Glucose <=> ADP + alpha-D-Glucose 6-phosphate (R01786, EC 2.7.1.2). Catalysed by glucokinase: NR989_02400.
* D-Glucose 1-phosphate <=> UDP-glucose. UTP + D-Glucose 1-phosphate <=> Diphosphate + UDP-glucose (R00289, EC 2.7.7.9). Catalysed by UTP--glucose-1-phosphate uridylyltransferase: galU (NR989_02645).
* D-Glucose 1-phosphate <=> alpha-D-Glucose 6-phosphate (R00959, EC 5.4.2.2). Catalysed by phosphoglucomutase: pgm (NR989_10660); phosphomannomutase / phosphoglucomutase: NR989_02630.
